phaeogem Laminaria digitata MALE: myo-inositol degradation I
Organism: Laminaria digitata
4 reactions and 22 genes.

- myo-inositol + NAD+ <=> scyllo-inosose + NADH + H+ in the cytosol. myo-Inositol:NAD+ 2-oxidoreductase, encoded by (L_digitata_M_contig11272_2_1 and L_digitata_M_contig6823_1_2) or (L_digitata_M_contig6823_1_2) or (L_digitata_M_contig27477_1_1) or (L_digitata_M_contig25821_2_1) or (L_digitata_M_contig149071_1_1).
- 5-deoxy-D-glucuronate <=> 5-dehydro-2-deoxy-D-gluconate in the cytosol. 5-deoxy-D-glucuronate aldose-ketose-isomerase, encoded by L_digitata_M_contig123810_2_1.
- 5-dehydro-2-deoxy-D-gluconate + ATP => H+ + 5-dehydro-2-deoxy-D-gluconate 6-phosphate + ADP in the cytosol. ATP:5-dehydro-2-deoxy-D-gluconate 6-phosphotransferase, encoded by (L_digitata_M_contig143165_1_1) or (L_digitata_M_contig99528_2_1).
- 3-oxopropanoate + CoA + NAD+ => acetyl-CoA + CO2 + NADH in the cytosol. 3-Oxopropanoate:NAD+ oxidoreductase (decarboxylating,, encoded by (L_digitata_M_contig13948_4_1) or (L_digitata_M_contig3476_1_1) or (L_digitata_M_contig75527_1_1) or (L_digitata_M_contig56407_1_2) or (L_digitata_M_contig3620_6_1) or (L_digitata_M_contig75527_1_1 and L_digitata_M_contig13948_4_1 and L_digitata_M_contig36518_1_1 and L_digitata_M_contig154741_2_1) or (L_digitata_M_contig99141_1_1 and L_digitata_M_contig147216_1_1 and L_digitata_M_contig117806_2_1 and L_digitata_M_contig56407_1_2 and L_digitata_M_contig3476_1_1 and L_digitata_M_contig8397_1_1 and L_digitata_M_contig118253_1_1 and L_digitata_M_contig51090_1_1) or (L_digitata_M_contig147216_1_1 and L_digitata_M_contig117806_2_1) or (L_digitata_M_contig118253_1_1 and L_digitata_M_contig51090_1_1) or (L_digitata_M_contig36518_1_1 and L_digitata_M_contig154741_2_1) or (L_digitata_M_contig99141_1_1 and L_digitata_M_contig3476_1_1 and L_digitata_M_contig118253_1_1 and L_digitata_M_contig51090_1_1) or (L_digitata_M_contig8397_1_1) or (L_digitata_M_contig99141_1_1 and L_digitata_M_contig118253_1_1 and L_digitata_M_contig51090_1_1) or (L_digitata_M_contig2836_1_1).

Genes: L_digitata_M_contig143165_1_1, L_digitata_M_contig99528_2_1, L_digitata_M_contig11272_2_1, L_digitata_M_contig6823_1_2, L_digitata_M_contig27477_1_1, L_digitata_M_contig25821_2_1, L_digitata_M_contig149071_1_1, L_digitata_M_contig123810_2_1, L_digitata_M_contig13948_4_1, L_digitata_M_contig3476_1_1, L_digitata_M_contig75527_1_1, L_digitata_M_contig56407_1_2, L_digitata_M_contig3620_6_1, L_digitata_M_contig36518_1_1, L_digitata_M_contig154741_2_1, L_digitata_M_contig99141_1_1, L_digitata_M_contig147216_1_1, L_digitata_M_contig117806_2_1, L_digitata_M_contig8397_1_1, L_digitata_M_contig118253_1_1, L_digitata_M_contig51090_1_1, L_digitata_M_contig2836_1_1